EMBL GEMs Caldisericum exile AZM16c01, a genome-scale metabolic model of Caldisericum exile AZM16c01: subsystems with one or two reactions
The model file names no subsystems; reactions are grouped by the subsystem or pathway that their identifiers have in BiGG, VMH, KEGG or MetaCyc, so a group may be only a fragment of its pathway.

1. 4-Aminobutyraldehyde:NAD+ oxidoreductase, EC 1.2.1.3
   4-Aminobutanal + H2O + Nicotinamide adenine dinucleotide phosphate => 4-Aminobutanoate + 2 H+ + Nicotinamide adenine dinucleotide phosphate - reduced  (cytosol)
Subsystem: Urea cycle and metabolism of amino groups

1. Acyl-CoA dehydrogenase (butanoyl-CoA), EC 1.3.99.2
   Crotonoyl-CoA + H+ + Nicotinamide adenine dinucleotide - reduced => Butanoyl-CoA + Nicotinamide adenine dinucleotide  (cytosol)
   Genes: WP_014454022.1
2. Acyl-CoA dehydrogenase (hexanoyl-CoA), EC 1.3.1.44
   H+ + Trans-Hex-2-enoyl-CoA + Nicotinamide adenine dinucleotide - reduced => Hexanoyl-CoA (n-C6:0CoA) + Nicotinamide adenine dinucleotide  (cytosol)
   Genes: WP_014454022.1
Subsystem: Fatty Acid Degradation

1. Adenylate kinase (Inorganic triphosphate), EC 2.7.4.3
   AMP + Inorganic triphosphate <=> ADP + Diphosphate  (cytosol)
   Genes: WP_014453644.1
2. CTP synthase  NH3, EC 6.3.4.2
   ATP + Ammonium + UTP => ADP + CTP + 2 H+ + Phosphate  (cytosol)
   Genes: WP_014453956.1
Subsystem: Nucleotide Metabolism

1. Adenylate kinase (d form)
   DAMP + DATP <=> 2 DADP  (cytosol)
   Genes: WP_014453644.1
Subsystem: Nucleotides

1. Alcohol dehydrogenase  glycerol  NADP, EC 1.1.1.72
   D-Glyceraldehyde + H+ + Nicotinamide adenine dinucleotide phosphate - reduced => Glycerol + Nicotinamide adenine dinucleotide phosphate  (cytosol)
   Genes: WP_014452974.1
Subsystem: Glycerolipid metabolism

1. Calcium transport via ABC system, EC 3.6.3.8
   ATP [cytosol] + H2O [cytosol] + Calcium [extracellular space] => ADP [cytosol] + Calcium [cytosol] + H+ [cytosol] + Phosphate [cytosol]
   Genes: WP_014453288.1
2. Thioredoxin reductase (NADPH), EC 1.8.1.9
   H+ + Nicotinamide adenine dinucleotide phosphate - reduced + Oxidized thioredoxin => Nicotinamide adenine dinucleotide phosphate + Reduced thioredoxin  (cytosol)
   Genes: WP_014453493.1 or WP_014453522.1
Subsystem: Oxidative Phosphorylation

1. Chorismate transport inout via proton symport
   H+ [extracellular space] + Chorismate [extracellular space] <=> Chorismate [cytosol] + H+ [cytosol]
2. D sorbitol transport in via proton symport
   H+ [extracellular space] + D-Sorbitol [extracellular space] => H+ [cytosol] + D-Sorbitol [cytosol]
   Genes: WP_014454071.1
Subsystem: Secondary transporters

1. CTP synthase (glutamine), EC 6.3.4.2
   ATP + L-Glutamine + H2O + UTP => ADP + CTP + L-Glutamate + 2 H+ + Phosphate  (cytosol)
   Genes: WP_014453956.1
2. Guanylate kinase  GMPdATP, EC 2.7.4.8
   DATP + GMP <=> DADP + GDP  (cytosol)
   Genes: WP_014453441.1
Subsystem: Purine and Pyrimidine Biosynthesis

1. Deoxyadenosine kinase, EC 2.7.1.76
   ATP + Deoxyadenosine => ADP + DAMP + H+  (cytosol)
   Genes: WP_014453293.1
2. Nucleoside diphosphate kinase  ATPIDP, EC 2.7.4.6
   ATP + IDP => ADP + ITP  (cytosol)
   Genes: WP_014453463.1
Subsystem: Purine metabolism

1. Dihydrodipicolinate reductase (NADH) reversible, EC 1.3.1.26
   2,3-Dihydrodipicolinate + H+ + Nicotinamide adenine dinucleotide - reduced <=> Nicotinamide adenine dinucleotide + 2,3,4,5-Tetrahydrodipicolinate  (cytosol)
Subsystem: Lysine biosynthesis

1. Dihydroneopterin aldolase
   Dihydroneopterin => Glycolaldehyde + 2 Amino 4 hydroxy 6 hydroxymethyl 7 8 dihydropteridine  (cytosol)
   Genes: WP_014452953.1
2. PABB, EC 2.6.1.85
   Chorismate + Ammonium => 4-amino-4-deoxychorismate + H2O  (cytosol)
Subsystem: Folate biosynthesis

1. Decaprenyl synthase, EC 2.5.1.91
   Farnesyl diphosphate + 7 Isopentenyl diphosphate => 7 Diphosphate + All trans Decaprenyl diphosphate  (cytosol)
   Genes: WP_014453338.1
2. Undecaprenyl-diphosphate synthase
   Isopentenyl diphosphate + All trans Decaprenyl diphosphate => Diphosphate + Undecaprenyl diphosphate  (cytosol)
   Genes: WP_014453338.1
Subsystem: Polyprenyl Metabolism

1. Dihydrouracil dehydrogenase (NADP), EC 1.3.1.2
   5,6-dihydrouracil + Nicotinamide adenine dinucleotide phosphate <=> H+ + Nicotinamide adenine dinucleotide phosphate - reduced + Uracil  (cytosol)
   Genes: WP_014452756.1
Subsystem: Pyrimidine catabolism

1. Endoglucanase (beta-1,4 glc) (extracellular)
   124 H2O + Celluose (n=500 repeating units, beta-1,4 glc) => 125 Cellulose (n=4 repeating units)  (extracellular space)
   Genes: WP_014452592.1
Subsystem: Cellulose Metabolism

1. Formate Dehydrogenase(Ferredoxin dependent)
   CO2 + H+ + Ferredoxin (reduced form 4:2) => Formate + Ferredoxin (oxidized form 4:2)  (cytosol)
   Genes: WP_014453715.1
Subsystem: Wood Ljungadhl Pathway

1. Quinon:iron(III) oxidoreductase
   2 Fe3+ [extracellular space] + Ubiquinol [cytosol] => 2 Fe2+ [extracellular space] + 2 H+ [extracellular space] + Ubiquinone [cytosol]
2. NADH dehydrogenase
   3 H+ [cytosol] + Nicotinamide adenine dinucleotide - reduced [cytosol] + Ubiquinone [cytosol] => Nicotinamide adenine dinucleotide [cytosol] + 2 H+ [extracellular space] + Ubiquinol [cytosol]
   Genes: WP_014452942.1 or WP_014452943.1 or WP_014452944.1 or WP_014452946.1 or WP_014453716.1 or WP_014453718.1 or WP_014453721.1 or WP_041726295.1 or WP_041726299.1
Subsystem: Energy Metabolism

1. GADktpp, EC 1.1.99.3
   Flavin adenine dinucleotide oxidized [cytosol] + D-Gluconate [periplasm] <=> Flavin adenine dinucleotide reduced [cytosol] + 2-Dehydro-D-gluconate [periplasm]
Subsystem: Glycolysis

1. Glycine-cleavage complex, EC 1.4.4.2
   Glycine + H+ + Lipoylprotein => CO2 + S Aminomethyldihydrolipoylprotein  (cytosol)
   Genes: WP_014452961.1 and WP_014452962.1
Subsystem: Glycine, serine and threonine metabolism

1. Glycine cleavage complex, EC 2.1.2.10
   5,6,7,8-Tetrahydrofolate + S Aminomethyldihydrolipoylprotein => 5,10-Methylenetetrahydrofolate + Ammonium + Dihydrolipolprotein  (cytosol)
   Genes: WP_014453860.1
Subsystem: One carbon pool by folate

1. Glyoxalase I; Ni-dependent, EC 4.4.1.5
   (R)-S-Lactoylglutathione <=> Reduced glutathione + Methylglyoxal  (cytosol)
Subsystem: Calvin cycle/Pentose phosphate pathway

1. B-ketoacyl synthetase (palmitate, n-C16:0), EC 2.3.1.85
   Acetyl-CoA + 20 H+ + 7 Malonyl-CoA + 14 Nicotinamide adenine dinucleotide phosphate - reduced => 7 CO2 + 8 Coenzyme A + 6 H2O + Hexadecanoate (n-C16:0) + 14 Nicotinamide adenine dinucleotide phosphate  (cytosol)
   Genes: WP_014452713.1 and WP_014452717.1
Subsystem: Fatty acid elongation

1. Potassium transport out via proton antiport
   Potassium [cytosol] + H+ [extracellular space] => H+ [cytosol] + Potassium [extracellular space]
   Genes: WP_014452937.1 or WP_014452940.1
Subsystem: Channel-type facilitator

1. Alpha glucosidase, EC 3.2.1.20
   H2O + Maltose => 2 D-Glucose  (cytosol)
   Genes: WP_014453469.1
Subsystem: Starch and sucrose metabolism

1. Myo Inositol 1 phosphate synthase, EC 5.5.1.4
   D-Glucose 6-phosphate => 1D-myo-Inositol 1-phosphate  (cytosol)
Subsystem: Inositol phosphate metabolism

1. Methylmalonate-semialdehyde dehydrogenase (propanol), EC 1.2.1.87
   Coenzyme A + Nicotinamide adenine dinucleotide + Propanal <=> H+ + Nicotinamide adenine dinucleotide - reduced + Propanoyl-CoA  (cytosol)
Subsystem: 1 2 Propanediol Catabolism

1. MOTS
   Maltoheptaose => Maltooligosyltrehalose  (cytosol)
2. MOTH
   H2O + Maltooligosyltrehalose => Maltopentaose + Trehalose  (cytosol)
Subsystem: Sugar Metabolism

1. NAPRTase, EC 2.4.2.11
   H+ + Nicotinate + 5-Phospho-alpha-D-ribose 1-diphosphate => Nicotinate D-ribonucleotide + Diphosphate  (cytosol)
   Genes: WP_014453800.1
Subsystem: Nicotinate and nicotinamide metabolism

1. Nucleoside-triphosphatase (ATP), EC 3.6.4.9
   ATP + H2O => ADP + H+ + Phosphate  (cytosol)
   Genes: WP_014453221.1 or WP_014453394.1 or WP_083836353.1
2. ATP maintenance requirement, EC 3.6.1.15, 3.6.1.3, 3.6.1.5
   ATP + H2O => ADP + H+ + Phosphate  (cytosol)
   Genes: none (spontaneous)
Subsystem: Biomass and maintenance functions

1. Pyridoxal-5-phosphate synthase
   Glyceraldehyde 3-phosphate + L-Glutamine + Alpha-D-Ribose 5-phosphate => L-Glutamate + H+ + 3 H2O + Phosphate + Pyridoxal 5'-phosphate  (cytosol)
   Genes: WP_014453605.1 and WP_014453606.1
2. Ornithine transacetylase, EC 2.3.1.35
   N2-Acetyl-L-ornithine + L-Glutamate <=> N-Acetyl-L-glutamate + Ornithine  (cytosol)
   Genes: WP_041726419.1
Subsystem: Amino Acid Metabolism

1. PAPSSH, EC 3.6.2.2
   H2O + 3'-Phosphoadenylyl sulfate => 2 H+ + Adenosine 3',5'-bisphosphate + Sulfate  (cytosol)
Subsystem: Sulfur metabolism

1. Pyruvate carboxylase, EC 6.4.1.1
   ATP + Bicarbonate + Pyruvate => ADP + H+ + Oxaloacetate + Phosphate  (cytosol)
   Genes: WP_014453562.1
Subsystem: TCA cycle

1. Propionyl-CoA carboxylase, EC 6.4.1.3
   ATP + Bicarbonate + Propanoyl-CoA => ADP + H+ + (S)-Methylmalonyl-CoA + Phosphate  (cytosol)
   Genes: WP_014453562.1 and WP_014453564.1
Subsystem: Propanoate metabolism

1. Ribitol transport in via proton symporter
   H+ [extracellular space] + Ribitol [extracellular space] => H+ [cytosol] + Ribitol [cytosol]
2. Ribitol dehydrogenase, EC 1.1.1.56
   Nicotinamide adenine dinucleotide + Ribitol <=> H+ + Nicotinamide adenine dinucleotide - reduced + D-Ribulose  (cytosol)
   Genes: WP_014453957.1
Subsystem: Pentose and glucuronate interconversions

1. D sorbitol dehydrogenase  D fructose producing, EC 1.1.1.15
   Nicotinamide adenine dinucleotide + D-Sorbitol => D-Fructose + H+ + Nicotinamide adenine dinucleotide - reduced  (cytosol)
Subsystem: Fructose and mannose metabolism

1. Serine-pyruvate aminotransferase, EC 2.6.1.51
   Pyruvate + L-Serine <=> L-Alanine + Hydroxypyruvate  (cytosol)
   Genes: WP_014453815.1
Subsystem: Alanine, aspartate and glutamate metabolism

1. Serine-glyoxilate aminotransferase, EC 2.6.1.45
   Glyoxylate + L-Serine <=> Glycine + Hydroxypyruvate  (cytosol)
Subsystem: Glyoxylate and dicarboxylate metabolism

1. Succinate transport via ABC system
   ATP [cytosol] + H2O [cytosol] + Succinate [extracellular space] => ADP [cytosol] + H+ [cytosol] + Phosphate [cytosol] + Succinate [cytosol]
   Genes: WP_014452709.1
Subsystem: SUCC transport

1. L-threonine transport via ABC system
   ATP [cytosol] + H2O [cytosol] + L-Threonine [extracellular space] => ADP [cytosol] + H+ [cytosol] + Phosphate [cytosol] + L-Threonine [cytosol]
   Genes: WP_014452737.1 and WP_014452738.1 and WP_014452739.1 and WP_014452740.1 and WP_014452741.1
Subsystem: ATP-driven transport

1. Tryptophan transaminase, EC 2.6.1.27
   2-Oxoglutarate + L-Tryptophan <=> L-Glutamate + Indolepyruvate  (cytosol)
   Genes: WP_014452831.1 or WP_014453234.1 or WP_014453861.1
Subsystem: Tryptophan metabolism

1. UDP-N-acetyl-D-glucosamine 2-epimerase (Hydrolysis), EC 5.1.3.7
   H2O + UDP-N-acetyl-D-glucosamine => N-Acetyl-D-mannosamine + H+ + UDP  (cytosol)
   Genes: WP_050981322.1
Subsystem: Aminosugar metabolism